A KEGG organism pathway
Organism: Trichophyton verrucosum (Eukaryotes > Fungi > Ascomycetes > Eurotiomycetes)
Projected from a reference pathway through KEGG orthologs, so not all of it need apply to this organism.

Reaction sequence 1
Step 1: L-Glutamate => gamma-L-Glutamyl-L-cysteine. ATP + L-Glutamate + L-Cysteine <=> ADP + Orthophosphate + gamma-L-Glutamyl-L-cysteine (R00894, EC 6.3.2.2). Catalysed by glutamate---cysteine ligase catalytic subunit: TRV_01253; glutamate---cysteine ligase regulatory subunit: TRV_04502.
Step 2: gamma-L-Glutamyl-L-cysteine => Glutathione. ATP + gamma-L-Glutamyl-L-cysteine + Glycine <=> ADP + Orthophosphate + Glutathione (R00497, EC 6.3.2.3). Catalysed by glutathione synthase: TRV_04892.

Further reactions
* 5-Oxoproline => L-Glutamate. ATP + 5-Oxoproline + 2 H2O <=> ADP + Orthophosphate + L-Glutamate (R00251, EC 3.5.2.9). Catalysed by 5-oxoprolinase (ATP-hydrolysing): TRV_07520.
* NADPH + Glutathione disulfide => NADP+ + Glutathione. 2 Glutathione + NADP+ <=> Glutathione disulfide + NADPH + H+ (R00115, EC 1.8.1.7). Catalysed by glutathione reductase (NADPH): TRV_07233.
* Glutathione => Cys-Gly + L-Glutamate. Glutathione + H2O <=> Cys-Gly + L-Glutamate (R00494, EC 3.4.19.13). Catalysed by gamma-glutamyltranspeptidase / glutathione hydrolase: TRV_00194, TRV_07898, TRV_07980.
* Cys-Gly => Glycine + L-Cysteine. Cys-Gly + H2O <=> L-Cysteine + Glycine (R00899, EC 3.4.13.-). Catalysed by Cys-Gly metallodipeptidase DUG1: TRV_05511.
* Glutathione + L-Amino acid => (5-L-Glutamyl)-L-amino acid + Cys-Gly. Glutathione + L-Amino acid <=> Cys-Gly + (5-L-Glutamyl)-L-amino acid (R01262, EC 2.3.2.2). Catalysed by gamma-glutamyltranspeptidase / glutathione hydrolase: TRV_00194, TRV_07898, TRV_07980.
* RX + Glutathione => R-S-Glutathione. RX + Glutathione <=> Halide + R-S-Glutathione (R03522, EC 2.5.1.18). Catalysed by glutathione S-transferase: TRV_00556, TRV_00718, TRV_02409, TRV_02696, TRV_03006, TRV_03366, TRV_03423, TRV_04422, TRV_04649, TRV_06022, TRV_06709; glutathione dehydrogenase/transferase: TRV_02657.
* R-S-Glutathione => R-S-Cysteinylglycine + L-Glutamate. R-S-Glutathione + H2O <=> R-S-Cysteinylglycine + L-Glutamate (R03916, EC 2.3.2.2). Catalysed by gamma-glutamyltranspeptidase / glutathione hydrolase: TRV_00194, TRV_07898, TRV_07980.
* R-S-Cysteinylglycine => S-Substituted L-cysteine + Glycine. R-S-Cysteinylglycine + H2O <=> S-Substituted L-cysteine + Glycine (R04951, EC 3.4.13.-). Catalysed by Cys-Gly metallodipeptidase DUG1: TRV_05511.
* Glutathione <=> Cys-Gly + 5-Oxoproline (R11861, EC 4.3.2.7). Catalysed by glutathione-specific gamma-glutamylcyclotransferase: TRV_05470.
* Glutathione => Glutathione disulfide. 2 Glutathione + ROOH <=> Glutathione disulfide + H2O + ROH (R12578, EC 1.11.1.27). Catalysed by glutaredoxin/glutathione-dependent peroxiredoxin: TRV_04264.
* Tryparedoxin => Tryparedoxin disulfide. 2'-Deoxyribonucleoside diphosphate + Tryparedoxin disulfide + H2O <=> Ribonucleoside diphosphate + Tryparedoxin (R08363, EC 1.17.4.1). Catalysed by ribonucleoside-diphosphate reductase subunit M1: TRV_05425; ribonucleoside-diphosphate reductase subunit M2: TRV_01368.
* Trypanothione => Trypanothione disulfide. 2'-Deoxyribonucleoside diphosphate + Trypanothione disulfide + H2O <=> Ribonucleoside diphosphate + Trypanothione (R08364, EC 1.17.4.1). Catalysed by ribonucleoside-diphosphate reductase subunit M1: TRV_05425; ribonucleoside-diphosphate reductase subunit M2: TRV_01368.
* NADP+ => NADPH. Isocitrate + NADP+ <=> 2-Oxoglutarate + CO2 + NADPH + H+ (R00267, EC 1.1.1.42). Catalysed by isocitrate dehydrogenase: TRV_05321.
* NADP+ => NADPH. 6-Phospho-D-gluconate + NADP+ <=> D-Ribulose 5-phosphate + CO2 + NADPH + H+ (R01528, EC 1.1.1.44). Catalysed by 6-phosphogluconate dehydrogenase: TRV_03319, TRV_04125.
* NADP+ => NADPH. beta-D-Glucose 6-phosphate + NADP+ <=> D-Glucono-1,5-lactone 6-phosphate + NADPH + H+ (R02736, EC 1.1.1.363, 1.1.1.49). Catalysed by glucose-6-phosphate 1-dehydrogenase: TRV_01364.
* L-Ornithine => Putrescine. L-Ornithine <=> Putrescine + CO2 (R00670, EC 4.1.1.17). Catalysed by ornithine decarboxylase: TRV_01774, TRV_06787.
* Putrescine => Spermidine. S-Adenosylmethioninamine + Putrescine <=> 5'-Methylthioadenosine + Spermidine (R01920, EC 2.5.1.16). Catalysed by spermidine synthase: TRV_01334.
* Cadaverine => Aminopropylcadaverine. S-Adenosylmethioninamine + Cadaverine <=> 5'-Methylthioadenosine + Aminopropylcadaverine (R08359, EC 2.5.1.16). Catalysed by spermidine synthase: TRV_01334.

This pathway is Glutathione metabolism - Trichophyton verrucosum.
KEGG pathway tve00480
Class: Metabolism > Metabolism of other amino acids

Modules complete in this genome
* Glutathione biosynthesis, glutamate => glutathione (M00118)
